EMBL GEMs Acetobacter ghanensis LMG 23848T: Cofactor and Prosthetic Group Biosynthesis
Organism: Acetobacter ghanensis LMG 23848T
117 reactions and 89 genes.
The model file names no subsystems; reactions are grouped by the subsystem or pathway that their identifiers have in BiGG, VMH, KEGG or MetaCyc, so a group may be only a fragment of its pathway.

1. 4-amino-4-deoxychorismate synthase (ADCS), EC 2.6.1.85
   Chorismate + L-Glutamine => 4-amino-4-deoxychorismate + L-Glutamate  (cytosol)

2. 4-aminobenzoate synthase (ADCL), EC 4.1.3.38
   4-amino-4-deoxychorismate => 4-Aminobenzoate + H+ + Pyruvate  (cytosol)
   Genes: WP_083503583.1

3. Dihydropteroate synthase (DHPS2), EC 2.5.1.15
   4-Aminobenzoate + 6-hydroxymethyl-dihydropterin pyrophosphate => Dihydropteroate + Diphosphate  (cytosol)
   Genes: WP_059022715.1

4. Dihydrofolate synthase (DHFS), EC 6.3.2.17
   ATP + Dihydropteroate + L-Glutamate => ADP + 7,8-Dihydrofolate + H+ + Phosphate  (cytosol)
   Genes: WP_059022715.1 or WP_059024577.1

5. Dihydrofolate reductase (DHFR), EC 1.5.1.3
   7,8-Dihydrofolate + H+ + NADPH <=> NADP+ + 5,6,7,8-Tetrahydrofolate  (cytosol)

6. 1-deoxy-D-xylulose 5-phosphate synthase (DXPS), EC 2.2.1.7
   Glyceraldehyde 3-phosphate + H+ + Pyruvate => CO2 + 1-deoxy-D-xylulose 5-phosphate  (cytosol)

7. 1-deoxy-D-xylulose reductoisomerase (DXPRIi), EC 1.1.1.267
   1-deoxy-D-xylulose 5-phosphate + H+ + NADPH => 2-C-methyl-D-erythritol 4-phosphate + NADP+  (cytosol)
   Genes: WP_059023333.1

8. 2-C-methyl-D-erythritol 4-phosphate cytidylyltransferase (MEPCT), EC 2.7.7.60
   2-C-methyl-D-erythritol 4-phosphate + CTP + H+ => 4-(cytidine 5'-diphospho)-2-C-methyl-D-erythritol + Diphosphate  (cytosol)

9. 4-(cytidine 5'-diphospho)-2-C-methyl-D-erythritol kinase (CDPMEK), EC 2.7.1.148
   4-(cytidine 5'-diphospho)-2-C-methyl-D-erythritol + ATP => 2-phospho-4-(cytidine 5'-diphospho)-2-C-methyl-D-erythritol + ADP + H+  (cytosol)

10. 2-C-methyl-D-erythritol 2,4-cyclodiphosphate synthase (MECDPS), EC 4.6.1.12
   2-phospho-4-(cytidine 5'-diphospho)-2-C-methyl-D-erythritol => 2-C-methyl-D-erythritol 2,4-cyclodiphosphate + CMP  (cytosol)
   Genes: WP_059024821.1

11. 2C-methyl-D-erythritol 2,4 cyclodiphosphate dehydratase (MECDPDH2)
   2-C-methyl-D-erythritol 2,4-cyclodiphosphate + NADH => 1-hydroxy-2-methyl-2-(E)-butenyl 4-diphosphate + H2O + NAD+  (cytosol)
   Genes: WP_059023689.1 or WP_059023915.1

12. 1-hydroxy-2-methyl-2-(E)-butenyl 4-diphosphate reductase (dmpp) (DMPPS), EC 1.17.1.2
   H+ + 1-hydroxy-2-methyl-2-(E)-butenyl 4-diphosphate + NADH => Dimethylallyl diphosphate + H2O + NAD+  (cytosol)
   Genes: WP_059022863.1 or WP_059024841.1

13. Dimethylallyltranstransferase (DMATT), EC 2.5.1.1
   Dimethylallyl diphosphate + Isopentenyl diphosphate => Geranyl diphosphate + Diphosphate  (cytosol)
   Genes: WP_059023634.1 or WP_059023826.1

14. Geranyltranstransferase (GRTT), EC 2.5.1.10
   Geranyl diphosphate + Isopentenyl diphosphate => Farnesyl diphosphate + Diphosphate  (cytosol)
   Genes: WP_059023634.1 or WP_059023826.1 or WP_059024614.1

15. Heme O synthase (HEMEOS), EC 2.5.1.-
   Farnesyl diphosphate + H2O + Protoheme => Heme O + Diphosphate  (cytosol)
   Genes: WP_059024143.1

16. Octaprenyl pyrophosphate synthase (OCTDPS), EC 2.5.1.90
   Farnesyl diphosphate + 5 Isopentenyl diphosphate => All-trans-Octaprenyl diphosphate + 5 Diphosphate  (cytosol)
   Genes: WP_059023634.1

17. 1,4-dihydroxy-2-naphthoate octaprenyltransferase (DHNAOT)
   1,4-Dihydroxy-2-naphthoate + All-trans-Octaprenyl diphosphate => 2-Demethylmenaquinone 8 + CO2 + H+ + Diphosphate  (cytosol)

18. S-adenosylmethione:2-demethylmenaquinone methyltransferase (AMMQT8_2)
   2-Demethylmenaquinone 8 + S-Adenosyl-L-methionine => S-Adenosyl-L-homocysteine + H+ + Menaquinone 8  (cytosol)
   Genes: WP_059023782.1

19. Undecaprenyl diphosphate synthase (UDCPDPS), EC 2.5.1, 2.5.1.31, 2.5.1.
   Farnesyl diphosphate + 8 Isopentenyl diphosphate => 8 Diphosphate + Undecaprenyl diphosphate  (cytosol)
   Genes: WP_059023332.1

20. 1-hydroxy-2-methyl-2-(E)-butenyl 4-diphosphate reductase (ipdp) (IPDPS), EC 1.17.1.2
   H+ + 1-hydroxy-2-methyl-2-(E)-butenyl 4-diphosphate + NADH => H2O + Isopentenyl diphosphate + NAD+  (cytosol)
   Genes: WP_059022863.1 or WP_059024841.1

21. Pyridoxine 5'-phosphate synthase (PDX5PS)
   1-deoxy-D-xylulose 5-phosphate + NAD+ + O-Phospho-4-hydroxy-L-threonine => CO2 + H+ + 2 H2O + NADH + Pyridoxine 5'-phosphate + Phosphate  (cytosol)
   Genes: WP_059023242.1 and WP_059023243.1

22. Pyridoxine 5'-phosphate oxidase (PDX5POi), EC 1.4.3.5
   O2 + Pyridoxine 5'-phosphate => Hydrogen peroxide + Pyridoxal 5'-phosphate  (cytosol)
   Genes: WP_059023704.1

23. Alanine transaminase (ALATA_L2)
   L-Alanine + Pyridoxal 5'-phosphate => Pyridoxamine 5'-phosphate + Pyruvate  (cytosol)

24. Pyridoxamine 5'-phosphate oxidase (PYAM5PO), EC 1.4.3.5
   H2O + O2 + Pyridoxamine 5'-phosphate => Hydrogen peroxide + Ammonium + Pyridoxal 5'-phosphate  (cytosol)
   Genes: WP_059023704.1

25. Pyridoxal 5-phosphate phosphatase (PYDXPP), EC 3.1.3.74
   H2O + Pyridoxal 5'-phosphate => Phosphate + Pyridoxal  (cytosol)
   Genes: WP_059023179.1

26. Pyridoxal kinase (PYDXK), EC 2.7.1.35
   ATP + Pyridoxal => ADP + H+ + Pyridoxal 5'-phosphate  (cytosol)

27. Pyridoxine 5-phosphate phosphatase (PDXPP), EC 3.1.3.74
   H2O + Pyridoxine 5'-phosphate => Phosphate + Pyridoxine  (cytosol)
   Genes: WP_059023179.1

28. Thiazole phosphate synthesis (THZPSN)
   ATP + L-Cysteine + 1-deoxy-D-xylulose 5-phosphate + L-Tyrosine => 4-Methyl-5-(2-phosphoethyl)-thiazole + L-Alanine + AMP + CO2 + H+ + H2O + Diphosphate + 4-Hydroxy-benzyl alcohol  (cytosol)
   Genes: WP_059023664.1

29. Thiamine-phosphate diphosphorylase (TMPPP), EC 2.5.1.3
   2-Methyl-4-amino-5-hydroxymethylpyrimidine diphosphate + 4-Methyl-5-(2-phosphoethyl)-thiazole + H+ => Diphosphate + Thiamin monophosphate  (cytosol)
   Genes: WP_059023665.1

30. Thiamine-phosphate kinase (TMPK), EC 2.7.4.16
   ATP + Thiamin monophosphate => ADP + Thiamine diphosphate  (cytosol)
   Genes: WP_059024006.1

31. Gamma-glutamylcysteine synthetase (GLUCYS), EC 6.3.2.2
   ATP + L-Cysteine + L-Glutamate => ADP + Gamma-L-Glutamyl-L-cysteine + H+ + Phosphate  (cytosol)

32. Glutathione synthetase (GTHS), EC 6.3.2.3
   ATP + Gamma-L-Glutamyl-L-cysteine + Glycine => ADP + Reduced glutathione + H+ + Phosphate  (cytosol)
   Genes: WP_059024146.1

33. Formaldehyde glutathione ligase (spontaneous) (FALGTHLs), EC 4.4.1.22
   Formaldehyde + Reduced glutathione <=> Hydroxymethylglutathione  (cytosol)
   Genes: none (spontaneous)

34. Formaldehyde dehydrogenase (FALDH2), EC 1.1.1, 1.1.1.284
   Hydroxymethylglutathione + NAD+ <=> S-Formylglutathione + H+ + NADH  (cytosol)
   Genes: WP_059023802.1 or WP_059024966.1 or WP_059025021.1

35. S-Formylglutathione hydralase (SFGTHi), EC 3.1.2.12
   S-Formylglutathione + H2O => Formate + Reduced glutathione + H+  (cytosol)
   Genes: WP_059024990.1

36. Glutathione oxidoreductase (GTHOr), EC 1.8.1.7
   Oxidized glutathione + H+ + NADPH <=> 2 Reduced glutathione + NADP+  (cytosol)
   Genes: WP_059022909.1

37. Glutamyl-tRNA synthetase (GLUTRS), EC 6.1.1.24
   ATP + L-Glutamate + TRNA (Glu) => AMP + L-Glutamyl-tRNA(Glu) + Diphosphate  (cytosol)
   Genes: WP_059023445.1 or WP_059024294.1

38. Glutamyl-tRNA reductase (GLUTRR), EC 1.2.1.70
   L-Glutamyl-tRNA(Glu) + H+ + NADPH => L-Glutamate 1-semialdehyde + NADP+ + TRNA (Glu)  (cytosol)

39. Glutamate-1-semialdehyde aminotransferase (G1SAT), EC 5.4.3.8
   L-Glutamate 1-semialdehyde <=> 5-Amino-4-oxopentanoate  (cytosol)

40. Porphobilinogen synthase (PPBNGS), EC 4.2.1.24
   2 5-Amino-4-oxopentanoate => H+ + 2 H2O + Porphobilinogen  (cytosol)
   Genes: WP_059024306.1

41. Hydroxymethylbilane synthase (HMBS), EC 4.3.1.8
   H2O + 4 Porphobilinogen => Hydroxymethylbilane + 4 Ammonium  (cytosol)

42. Uroporphyrinogen-III synthase (UPP3S), EC 4.2.1.75
   Hydroxymethylbilane => H2O + Uroporphyrinogen III  (cytosol)

43. Uroporphyrinogen methyltransferase (UPP3MT), EC 2.1.1.107
   2 S-Adenosyl-L-methionine + Uroporphyrinogen III => 2 S-Adenosyl-L-homocysteine + Dihydrosirohydrochlorin + H+  (cytosol)
   Genes: WP_059023923.1

44. Sirohydrochlorin dehydrogenase (NAD) (SHCHD2), EC 1.3.1.76
   Dihydrosirohydrochlorin + NAD+ => H+ + NADH + Sirohydrochlorin  (cytosol)
   Genes: WP_059023923.1

45. Sirohydrochlorin ferrochelatase (SHCHF), EC 4.99.1.4
   Fe2+ + Sirohydrochlorin => 3 H+ + Siroheme  (cytosol)
   Genes: WP_059023923.1

46. Uroporphyrinogen decarboxylase (uroporphyrinogen III) (UPPDC1), EC 4.1.1.37
   4 H+ + Uroporphyrinogen III => 4 CO2 + Coproporphyrinogen III  (cytosol)
   Genes: WP_059022786.1

47. Coproporphyrinogen oxidase (O2 required) (CPPPGO), EC 1.3.3.3
   Coproporphyrinogen III + 2 H+ + O2 => 2 CO2 + 2 H2O + Protoporphyrinogen IX  (cytosol)
   Genes: WP_059024694.1

48. Protoporphyrinogen oxidase (aerobic) (PPPGO), EC 1.3.3.4
   1.5 O2 + Protoporphyrinogen IX => 3 H2O + Protoporphyrin  (cytosol)
   Genes: WP_059022782.1

49. Ferrochelatase (FCLT), EC 4.99.1.1
   Fe2+ + Protoporphyrin => 2 H+ + Protoheme  (cytosol)
   Genes: WP_059022648.1

50. Oxygen Independent coproporphyrinogen-III oxidase (CPPPGO2), EC 1.3.99.22
   2 S-Adenosyl-L-methionine + Coproporphyrinogen III => 2 CO2 + 2 5'-Deoxyadenosine + 2 L-Methionine + Protoporphyrinogen IX  (cytosol)
   Genes: WP_059022690.1 or WP_059023170.1

51. 5'-deoxyadenosine nuclosidase (5DOAN)
   5'-Deoxyadenosine + H2O => 5'-deoxyribose + Adenine  (cytosol)

52. O-Phospho-4-hydroxy-L-threonine:2-oxoglutarate aminotransferase (OHPBAT), EC 2.6.1.52
   L-Glutamate + 2-Oxo-3-hydroxy-4-phosphobutanoate <=> 2-Oxoglutarate + O-Phospho-4-hydroxy-L-threonine  (cytosol)

53. S-adenosylmethione:2-demthylmenaquinole methyltransferase (menaquinone 8) (AMMQLT8), EC 2.1.1.163
   2-Demethylmenaquinol 8 + S-Adenosyl-L-methionine => S-Adenosyl-L-homocysteine + H+ + Menaquinol 8  (cytosol)
   Genes: WP_059023782.1

54. 4-amino-2-methyl-5-phosphomethylpyrimidine synthetase (AMPMS)
   5-amino-1-(5-phospho-D-ribosyl)imidazole + H2O => 4-Amino-2-methyl-5-phosphomethylpyrimidine + 2 Formate + 4 H+  (cytosol)
   Genes: WP_059022637.1

55. Phosphomethylpyrimidine kinase (PMPK), EC 2.7.4.7
   4-Amino-2-methyl-5-phosphomethylpyrimidine + ATP => 2-Methyl-4-amino-5-hydroxymethylpyrimidine diphosphate + ADP  (cytosol)

56. 4-amino-2-methyl-5-phosphomethylpyrimidine synthetase (AMPMS2)
   5-amino-1-(5-phospho-D-ribosyl)imidazole + H2O + NAD+ => 4-Amino-2-methyl-5-phosphomethylpyrimidine + 2 Formate + 3 H+ + NADH  (cytosol)
   Genes: WP_059022637.1

57. Aspartate 1-decarboxylase (ASP1DC), EC 4.1.1.15
   L-Aspartate + H+ => Beta-Alanine + CO2  (cytosol)
   Genes: WP_083503678.1

58. Pantothenate synthase (PANTS), EC 6.3.2.1
   Beta-Alanine + ATP + (R)-Pantoate => AMP + H+ + (R)-Pantothenate + Diphosphate  (cytosol)
   Genes: WP_059022861.1 or WP_059024313.1

59. Pantothenate kinase (PNTK), EC 2.7.1.33
   ATP + (R)-Pantothenate => D-4'-Phosphopantothenate + ADP + H+  (cytosol)
   Genes: WP_059024061.1

60. L-aspartate oxidase (ASPO6), EC 1.4.3.16
   L-Aspartate + O2 => H+ + Hydrogen peroxide + Iminoaspartate  (cytosol)

61. Quinolinate synthase (QULNS), EC 2.5.1.72
   Dihydroxyacetone phosphate + Iminoaspartate => 2 H2O + Phosphate + Quinolinate  (cytosol)
   Genes: WP_059022928.1

62. Nicotinate-nucleotide diphosphorylase (carboxylating) (NNDPR), EC 2.4.2.19
   2 H+ + 5-Phospho-alpha-D-ribose 1-diphosphate + Quinolinate => CO2 + Nicotinate D-ribonucleotide + Diphosphate  (cytosol)
   Genes: WP_059022927.1

63. Biotin synthase (ala-L producing) (BTS2)
   L-Cysteine + Dethiobiotin => L-Alanine + Biotin + 2 H+  (cytosol)
   Genes: WP_059023711.1

64. Biotin synthase (BTS3r), EC 2.8.1.6
   Dethiobiotin + 2 Sulfur <=> Biotin + Hydrogen sulfide  (cytosol)

65. Biotin synthase (BTS4), EC 2.8.1.6
   S-Adenosyl-L-methionine + Dethiobiotin + Sulfur => Biotin + 5'-Deoxyadenosine + H+ + L-Methionine  (cytosol)
   Genes: WP_059023711.1

66. Cyclic pyranopterin monophosphate synthase (CPMPS), EC 4.1.99.18
   GTP + H2O => Cyclic pyranopterin monophosphate + Diphosphate  (cytosol)
   Genes: WP_059023679.1 and WP_059023768.1

67. Molybdopterin synthase (MPTS)
   Cyclic pyranopterin monophosphate + Cu2+ + 2 MoaD Protein with thiocarboxylate => 5 H+ + 2 MoaD Protein with carboxylate + Molybdopterin  (cytosol)
   Genes: WP_059023652.1 and WP_059023653.1

68. Molybdopterin synthase sulfurylase (MPTSS)
   ATP + H+ + MoaD Protein with carboxylate => MoaD Protein with bound AMP + Diphosphate  (cytosol)

69. MoaD sulfuration (nadh, assumed) (MOADSUx)
   IscS with bound sulfur + MoaD Protein with bound AMP + NADH => AMP + IscS sulfur acceptor protein + MoaD Protein with thiocarboxylate + NAD+  (cytosol)
   Genes: WP_059022706.1 and WP_059023652.1

70. ISC Cysteine desulfuration (ICYSDS)
   L-Cysteine + IscS sulfur acceptor protein => L-Alanine + IscS with bound sulfur  (cytosol)
   Genes: WP_059022706.1

71. Molybdopterin adenylyltransferase (MPTAT), EC 2.7.7.75
   ATP + H+ + Molybdopterin => Adenylated molybdopterin + Diphosphate  (cytosol)
   Genes: WP_059024235.1

72. Bis-molybdenum cofactor synthase (BMOCOS)
   Molybdenum cofactor + Adenylated molybdopterin => AMP + Bis-molybdenum cofactor + Cu2+  (cytosol)
   Genes: WP_083503578.1

73. Bis-molybdopterin guanine dinucleotide synthase (single GDP) (BMOGDS1)
   Bis-molybdenum cofactor + GTP + H+ => Bis-molybdopterin mono-guanine dinucleotide + Diphosphate  (cytosol)
   Genes: WP_059023811.1 or (WP_059023811.1 and WP_059023812.1)

74. Bis-molybdopterin guanine dinucleotide synthase (BMOGDS2)
   Bis-molybdopterin mono-guanine dinucleotide + GTP + H+ => Bis-molybdopterin guanine dinucleotide + Diphosphate  (cytosol)
   Genes: WP_059023811.1 or (WP_059023811.1 and WP_059023812.1)

75. Molybdenum cofactor synthase (MOCOS)
   2 H+ + Molybdate + Adenylated molybdopterin => AMP + Cu2+ + H2O + Molybdenum cofactor  (cytosol)
   Genes: WP_083503578.1

76. 3,4-Dihydroxy-2-butanone-4-phosphate synthase (DB4PS), EC 4.1.99.12
   D-Ribulose 5-phosphate => 3,4-dihydroxy-2-butanone 4-phosphate + Formate + H+  (cytosol)
   Genes: WP_083503619.1

77. Riboflavin synthase (RBFSa), EC 2.5.1.78
   4-(1-D-Ribitylamino)-5-aminouracil + 3,4-dihydroxy-2-butanone 4-phosphate => 6,7-Dimethyl-8-(1-D-ribityl)lumazine + 2 H2O + Phosphate  (cytosol)
   Genes: WP_059024247.1

78. Riboflavin synthase (RBFSb), EC 2.5.1.9
   2 6,7-Dimethyl-8-(1-D-ribityl)lumazine => 4-(1-D-Ribitylamino)-5-aminouracil + Riboflavin  (cytosol)
   Genes: WP_059024247.1 or WP_059024249.1

79. Riboflavin kinase (RBFK), EC 2.7.1.26
   ATP + Riboflavin => ADP + FMN + H+  (cytosol)
   Genes: WP_059023428.1

80. FMN adenylyltransferase (FMNAT), EC 2.7.7.2
   ATP + FMN + H+ => FAD + Diphosphate  (cytosol)
   Genes: WP_059023428.1

81. FMN reductase (FMNRx), EC 1.5.1.42
   FMN + H+ + NADH => Reduced FMN + NAD+  (cytosol)
   Genes: WP_059023897.1

82. 1,4-dihydroxy-2-napthoyl-CoA synthase (DHNCOAS)
   H+ + O-Succinylbenzoyl-CoA => 1,4-dihydroxy-2-napthoyl-CoA + H2O  (cytosol)

83. 1,4-dihydroxy-2-napthoyl-CoA thioesterase (DHNCOAT)
   1,4-dihydroxy-2-napthoyl-CoA + H2O => CoA + 1,4-Dihydroxy-2-naphthoate + H+  (cytosol)
   Genes: WP_059022722.1

84. Erythrose 4-phosphate dehydrogenase (E4PD), EC 1.2.1.72
   D-Erythrose 4-phosphate + H2O + NAD+ <=> 4-Phospho-D-erythronate + 2 H+ + NADH  (cytosol)
   Genes: WP_059022829.1

85. Erythronate 4-phosphate (4per) dehydrogenase (PERD), EC 1.1.1.290
   4-Phospho-D-erythronate + NAD+ <=> H+ + NADH + 2-Oxo-3-hydroxy-4-phosphobutanoate  (cytosol)

86. GDP diphosphokinase (GDPDPK), EC 2.7.6.5
   ATP + GDP => AMP + H+ + Guanosine 3',5'-bis(diphosphate)  (cytosol)
   Genes: WP_059024664.1

87. Guanosine-3',5'-bis(diphosphate) 3'-diphosphatase (PPGPPDP), EC 3.1.7.2
   H2O + Guanosine 3',5'-bis(diphosphate) => GDP + Diphosphate  (cytosol)
   Genes: WP_059024664.1 or WP_083503533.1

88. Glutathione hydralase (periplasmic) (GTHRDHpp), EC 3.4.19, 3.4.19.13
   Reduced glutathione + H2O => Cys-Gly + L-Glutamate  (periplasm)
   Genes: WP_059024620.1

89. GTP cyclohydrolase I (GTPCI), EC 3.5.4.16
   GTP + H2O => 2-Amino-4-hydroxy-6-(erythro-1,2,3-trihydroxypropyl)dihydropteridine triphosphate + Formate + H+  (cytosol)
   Genes: WP_059022922.1 or WP_059024233.1

90. Dihydroneopterin triphosphate pyrophosphatase (DNTPPA), EC 3.6.1.67
   2-Amino-4-hydroxy-6-(erythro-1,2,3-trihydroxypropyl)dihydropteridine triphosphate + H2O => Dihydroneopterin monophosphate + H+ + Diphosphate  (cytosol)
   Genes: WP_059023571.1 or WP_059024229.1 or WP_083503607.1

91. Dihydroneopterin monophosphate dephosphorylase (DNMPPA), EC 3.6.1.-
   Dihydroneopterin monophosphate + H2O => Dihydroneopterin + Phosphate  (cytosol)
   Genes: WP_059023571.1 or WP_083503607.1

92. Dihydroneopterin aldolase reversible (DHNPA2r), EC 4.1.2.25
   Dihydroneopterin <=> 6-hydroxymethyl dihydropterin + Glycolaldehyde  (cytosol)
   Genes: WP_059022858.1

93. 6-hydroxymethyl-dihydropterin pyrophosphokinase (HPPK2), EC 2.7.6.3
   6-hydroxymethyl dihydropterin + ATP => 6-hydroxymethyl-dihydropterin pyrophosphate + AMP + H+  (cytosol)
   Genes: WP_059023326.1

94. GTP cyclohydrolase II (25drapp) (GTPCII2), EC 3.5.4.25
   GTP + 3 H2O => 2,5-Diamino-6-(ribosylamino)-4-(3H)-pyrimidinone 5'-phosphate + Formate + 2 H+ + Diphosphate  (cytosol)
   Genes: WP_083503619.1

95. Diaminohydroxyphosphoribosylaminopryrimidine deaminase (25drapp) (DHPPDA2), EC 3.5.4.26
   2,5-Diamino-6-(ribosylamino)-4-(3H)-pyrimidinone 5'-phosphate + H+ + H2O => 5-Amino-6-(5'-phosphoribosylamino)uracil + Ammonium  (cytosol)
   Genes: WP_059024830.1

96. 5-amino-6-(5-phosphoribosylamino)uracil reductase (APRAUR), EC 1.1.1.193
   5-Amino-6-(5'-phosphoribosylamino)uracil + H+ + NADPH => 5-Amino-6-(5'-phosphoribitylamino)uracil + NADP+  (cytosol)
   Genes: WP_059024830.1

97. Pyrimidine phosphatase (PMDPHT), EC 3.1.3.-
   5-Amino-6-(5'-phosphoribitylamino)uracil + H2O => 4-(1-D-Ribitylamino)-5-aminouracil + Phosphate  (cytosol)

98. GTP diphosphokinase (GTPDPK), EC 2.7.6.5
   ATP + GTP => AMP + Guanosine 3'-diphosphate 5'-triphosphate + H+  (cytosol)
   Genes: WP_059024664.1

99. Guanosine 3'-diphosphate 5'-triphosphate 3'-diphosphatase (GDPTPDP), EC 3.1.7.2
   Guanosine 3'-diphosphate 5'-triphosphate + H2O => GTP + Diphosphate  (cytosol)
   Genes: WP_059024664.1 or WP_083503533.1

100. Lipoyl(octanoyl) transferase (LIPOCT)
   H+ + Octanoyl-ACP (n-C8:0ACP) => Acyl carrier protein + Octanoate (protein bound)  (cytosol)
   Genes: WP_059023676.1

101. Lipoate synthase (LIPOS)
   [4Fe-4S] iron-sulfur cluster + 2 S-Adenosyl-L-methionine + H+ + NAD+ + Octanoate (protein bound) => [2Fe-2S] iron-sulfur cluster + 2 5'-Deoxyadenosine + 2 Fe2+ + Lipoate (protein bound) + 2 L-Methionine + NADH  (cytosol)
   Genes: WP_059023763.1

102. Biotin synthase (BTS5)
   [2Fe-2S] iron-sulfur cluster + S-Adenosyl-L-methionine + Dethiobiotin => [2Fe-1S] desulfurated iron-sulfur cluster + Biotin + 5'-Deoxyadenosine + H+ + L-Methionine  (cytosol)
   Genes: WP_059023711.1

103. SUF [2Fe-2S] regeneration (S2FE2SR)
   [2Fe-1S] desulfurated iron-sulfur cluster + ATP + H2O + SufBCD scaffold complex + SufSE with bound sulfur => ADP + 5 H+ + Phosphate + SufBCD with bound [2Fe-2S] cluster + SufSE sulfur acceptor complex  (cytosol)
   Genes: WP_059023606.1 and WP_059024111.1 and WP_059024114.1 and WP_059024116.1 and WP_059024118.1

104. SUF [2Fe-2S] Synthesis II (S2FE2SS2)
   ATP + FADH2 + 2 Fe2+ + H2O + SufBCD with bound [2Fe-2S] cluster + 2 SufSE with bound sulfur => ADP + FAD + 7 H+ + Phosphate + SufBCD with two bound [2Fe-2S] clusters + 2 SufSE sulfur acceptor complex  (cytosol)

105. SUF [4Fe-4S] Reduction (S4FE4SR)
   FADH2 + 2 H+ + SufBCD with two bound [2Fe-2S] clusters => FAD + SufBCD with bound [4Fe-4S] cluster  (cytosol)
   Genes: WP_059024114.1 and WP_059024116.1 and WP_059024118.1

106. SUF [4Fe-4S] Transfer (S4FE4ST)
   4 H+ + SufBCD with bound [4Fe-4S] cluster => [4Fe-4S] iron-sulfur cluster + SufBCD scaffold complex  (cytosol)

107. SUF Cysteine desulfuration (SCYSDS)
   L-Cysteine + SufSE sulfur acceptor complex => L-Alanine + SufSE with bound sulfur  (cytosol)
   Genes: WP_059023606.1 and WP_059024111.1

108. 3-methyl-2-oxobutanoate hydroxymethyltransferase (MOHMT), EC 2.1.2.11
   3-Methyl-2-oxobutanoate + H2O + 5,10-Methylenetetrahydrofolate => 2-Dehydropantoate + 5,6,7,8-Tetrahydrofolate  (cytosol)
   Genes: WP_083503565.1

109. 2-dehydropantoate 2-reductase (DPR), EC 1.1.1.169
   2-Dehydropantoate + H+ + NADPH => NADP+ + (R)-Pantoate  (cytosol)
   Genes: WP_059024617.1 or WP_059024834.1

110. NAD diphosphatase (NADDP), EC 3.6.1.9
   H2O + NAD+ => AMP + 2 H+ + NMN  (cytosol)
   Genes: WP_059024286.1

111. Nicotinamide-nucleotide adenylyltransferase (NMNAT), EC 2.7.7.18
   ATP + H+ + NMN => NAD+ + Diphosphate  (cytosol)
   Genes: WP_059024863.1

112. NAD kinase (NADK), EC 2.7.1.23
   ATP + NAD+ => ADP + H+ + NADP+  (cytosol)
   Genes: WP_059024333.1

113. NAD nucleosidase (NADN), EC 3.5.1.-
   H2O + NAD+ => ADPribose + H+ + Nicotinamide  (cytosol)

114. Nicotinamidase (NNAM), EC 3.5.1.19
   H2O + Nicotinamide => Nicotinate + Ammonium  (cytosol)
   Genes: WP_059024907.1

115. Phosphopantothenoylcysteine decarboxylase (PPCDC), EC 4.1.1.36
   N-((R)-4-Phosphopantothenoyl)-L-cysteine + H+ => CO2 + Pantetheine 4'-phosphate  (cytosol)

116. Pantetheine-phosphate adenylyltransferase (PTPATi), EC 2.7.7.3
   ATP + H+ + Pantetheine 4'-phosphate => Dephospho-CoA + Diphosphate  (cytosol)
   Genes: WP_059022511.1

117. Dephospho-CoA kinase (DPCOAK), EC 2.7.1.24
   ATP + Dephospho-CoA => ADP + CoA + H+  (cytosol)
   Genes: WP_059023491.1